One subsystem of AGORA2 Muribaculum intestinale YL27, a genome-scale metabolic model of Muribaculum intestinale YL27, version 2.01: 51 reactions and 23 genes.
Reactions are grouped by the subsystem they have in other AGORA2 strains.

1. 2,3-Cyclic UMP 3-nucleotidohydrolase, EC 3.1.4.16
   2,3-cyclic UMP(1-) + Water → 3-UMP(2-) + proton  (cytoplasm)
   Genes: ADH68_RS08755

2. 2,3-Cyclic CMP 3-nucleotidohydrolase, EC 3.1.4.16
   2,3-Cyclic CMP + Water → 3-cmp + proton  (cytoplasm)
   Genes: ADH68_RS08755

3. 2,3-Cyclic AMP 3-nucleotidohydrolase, EC 3.1.4.16
   2,3-Cyclic AMP + Water → 3-AMP(2-) + proton  (cytoplasm)
   Genes: ADH68_RS08755

4. 2,3-Cyclic GMP 3-nucleotidohydrolase, EC 3.1.4.16
   2,3-Cyclic GMP + Water → 3-GMP + proton  (cytoplasm)
   Genes: ADH68_RS08755

5. Adenylate Kinase, EC 2.7.4.3
   AMP + ATP ⇌ 2 ADP  (cytoplasm)
   Genes: ADH68_RS10050

6. Adenylate Cyclase, EC 4.6.1.1
   ATP → 3,5-cyclic AMP(1-) + Diphosphate  (cytoplasm)
   Genes: ADH68_RS03695 or ADH68_RS03695

7. ADPribose Diphosphatase, EC 3.6.1.13
   ADPribose + Water → AMP + 2 proton + alpha-D-Ribose 5-phosphate  (cytoplasm)
   Genes: ADH68_RS09775

8. Adenylosuccinate Synthase, EC 6.3.4.4
   L-aspartate + GTP + IMP → N6-(1,2-Dicarboxyethyl)-AMP + GDP + 2 proton + hydrogenphosphate  (cytoplasm)
   Genes: ADH68_RS09920

9. 3, 5-Bisphosphate Nucleotidase, EC 3.1.3.7, 3.1.3.97
   Water + adenosine 3,5-bismonophosphate(4-) → AMP + hydrogenphosphate  (cytoplasm)

10. ATPcytidine 5-Phosphotransferase, EC 2.7.1.213, 2.7.1.48
   ATP + Cytidine → ADP + CMP + proton  (cytoplasm)
   Genes: ADH68_RS04405 or ADH68_RS02530

11. cytidine kinase (GTP), EC 2.7.1.213, 2.7.1.48
   Cytidine + GTP → CMP + GDP + proton  (cytoplasm)
   Genes: ADH68_RS04405 or ADH68_RS02530

12. Cytidylate Kinase (CMP), EC 2.7.4.14, 2.7.4.25
   ATP + CMP ⇌ ADP + CDP  (cytoplasm)
   Genes: ADH68_RS07915 or ADH68_RS13760

13. Nucleoside-Diphosphate Kinase (ATP:CDP), EC 2.7.4.6
   ATP + CDP ⇌ ADP + CTP  (cytoplasm)
   Genes: ADH68_RS07465

14. ribonucleoside-triphosphate reductase (CTP), EC 1.17.4.2
   CTP + Reduced thioredoxin → dCTP + Water + Oxidized thioredoxin  (cytoplasm)
   Genes: ADH68_RS00885

15. Nucleoside-Diphosphate Kinase (ATP:dCDP), EC 2.7.4.6
   ATP + dCDP ⇌ ADP + dCTP  (cytoplasm)
   Genes: ADH68_RS07465

16. Cytidylate Kinase (dCMP), EC 2.7.4.13, 2.7.4.14, 2.7.4.25
   ATP + dCMP ⇌ ADP + dCDP  (cytoplasm)
   Genes: ADH68_RS07915 or ADH68_RS13760

17. Deoxyguanylate Kinase (dGMP:ATP), EC 2.7.4.12, 2.7.4.13, 2.7.4.8
   ATP + dGMP ⇌ ADP + dGDP  (cytoplasm)
   Genes: ADH68_RS10235

18. Nucleoside-Diphosphate Kinase (ATP:dGDP), EC 2.7.4.6
   ATP + dGDP ⇌ ADP + dGTP  (cytoplasm)
   Genes: ADH68_RS07465

19. Nucleoside triphosphate tripolyhydrolase, EC 3.1.5.1
   dGTP + Water → Deoxyguanosine + triphosphate(5-)  (cytoplasm)
   Genes: ADH68_RS07130

20. adenylate kinase (Inorganic triphosphate), EC 2.7.4.3
   AMP + triphosphate(5-) ⇌ ADP + Diphosphate  (cytoplasm)
   Genes: ADH68_RS10050

21. Deoxyuridine Kinase (ATP:Deoxyuridine), EC 2.7.1.145, 2.7.1.21
   ATP + Deoxyuridine → ADP + dUMP + proton  (cytoplasm)
   Genes: ADH68_RS05510

22. Thymidylate Synthase, EC 2.1.1.45
   dUMP + 5,10-Methylenetetrahydrofolate → 7,8-Dihydrofolate + dTMP  (cytoplasm)
   Genes: ADH68_RS05795

23. DTMP Kinase, EC 2.7.4.12, 2.7.4.13, 2.7.4.9
   ATP + dTMP → ADP + dTDP  (cytoplasm)

24. Nucleoside-Diphosphate Kinase (ATP:dTDP), EC 2.7.4.6
   ATP + dTDP ⇌ ADP + dTTP  (cytoplasm)
   Genes: ADH68_RS07465

25. Deoxyuridine Phosphorylase, EC 2.4.2.1, 2.4.2.2, 2.4.2.3, 2.4.2.4
   Deoxyuridine + hydrogenphosphate ⇌ 2-Deoxy-D-ribose 1-phosphate + uracil  (cytoplasm)
   Genes: ADH68_RS03145 or ADH68_RS08435

26. IMP Dehydrogenase, EC 1.1.1.205
   Water + IMP + Nicotinamide adenine dinucleotide → proton + Nicotinamide adenine dinucleotide - reduced + Xanthosine 5-phosphate  (cytoplasm)
   Genes: ADH68_RS00915

27. GMP Synthase, EC 6.3.5.2
   ATP + L-glutamine + Water + Xanthosine 5-phosphate → AMP + L-glutamate + GMP + 2 proton + Diphosphate  (cytoplasm)
   Genes: ADH68_RS02130 or ADH68_RS03975

28. Guanylate Kinase (GMP:ATP), EC 2.7.4.8
   ATP + GMP ⇌ ADP + GDP  (cytoplasm)
   Genes: ADH68_RS10235

29. guanylate kinase (GMPdATP), EC 2.7.4.8
   dATP + GMP ⇌ dADP + GDP  (cytoplasm)
   Genes: ADH68_RS10235

30. Nucleoside-Diphosphate Kinase (ATP:dADP), EC 2.7.4.6
   ATP + dADP ⇌ ADP + dATP  (cytoplasm)
   Genes: ADH68_RS07465

31. ATP:AMP Phosphotransferase Ec:2.7.4.11
   ATP + dAMP(2-) ⇌ ADP + dADP  (cytoplasm)
   Genes: ADH68_RS10050

32. 5-Nucleotidase (GMP), EC 3.1.3.5
   GMP + Water → Guanosine + hydrogenphosphate  (cytoplasm)
   Genes: ADH68_RS02645 or ADH68_RS08755

33. 5-Nucleotidase (XMP), EC 3.1.3.5
   Water + Xanthosine 5-phosphate → hydrogenphosphate + xanthosine  (cytoplasm)
   Genes: ADH68_RS02645 or ADH68_RS08755

34. Purine-Nucleoside Phosphorylase (Xanthosine), EC 2.4.2.-, 2.4.2.1
   hydrogenphosphate + xanthosine ⇌ alpha-D-Ribose 1-phosphate + Xanthine  (cytoplasm)
   Genes: ADH68_RS03145 or ADH68_RS08435

35. Purine-Nucleoside Phosphorylase (Adenosine), EC 2.4.2.1
   Adenosine + hydrogenphosphate ⇌ Adenine + alpha-D-Ribose 1-phosphate  (cytoplasm)
   Genes: ADH68_RS03145 or ADH68_RS08435

36. Nucleoside-Diphosphate Kinase (ATP:GDP), EC 2.7.4.6
   ATP + GDP ⇌ ADP + GTP  (cytoplasm)
   Genes: ADH68_RS07465

37. Nucleoside-Diphosphate Kinase (ATP:UDP), EC 2.7.4.6
   ATP + UDP ⇌ ADP + UTP  (cytoplasm)
   Genes: ADH68_RS07465

38. CTP Synthase (NH3), EC 6.3.4.2
   ATP + Ammonium + UTP → ADP + CTP + 2 proton + hydrogenphosphate  (cytoplasm)
   Genes: ADH68_RS03930

39. UTPcytidine 5-phosphotransferase, EC 2.7.1.48
   Cytidine + UTP → CMP + proton + UDP  (cytoplasm)
   Genes: ADH68_RS04405 or ADH68_RS02530

40. ribonucleoside-triphosphate reductase (UTP), EC 1.17.4.2
   Reduced thioredoxin + UTP → dUTP + Water + Oxidized thioredoxin  (cytoplasm)
   Genes: ADH68_RS00885

41. Nucleoside-Diphosphate Kinase (ATP:dUDP), EC 2.7.4.6
   ATP + dUDP ⇌ ADP + dUTP  (cytoplasm)
   Genes: ADH68_RS07465

42. 5-Nucleotidase (dAMP), EC 3.1.3.5, 3.1.3.89
   dAMP(2-) + Water → 2-deoxyadenosine + hydrogenphosphate  (cytoplasm)
   Genes: ADH68_RS08755 or ADH68_RS02645

43. 5-Nucleotidase (AMP), EC 3.1.3.5
   AMP + Water → Adenosine + hydrogenphosphate  (cytoplasm)
   Genes: ADH68_RS02645 or ADH68_RS08755

44. 5-Nucleotidase (dGMP), EC 3.1.3.5, 3.1.3.89
   dGMP + Water → Deoxyguanosine + hydrogenphosphate  (cytoplasm)
   Genes: ADH68_RS02645 or ADH68_RS08755

45. guanosine-3,5-bis(diphosphate) 3-diphosphatase, EC 3.1.7.2
   Water + Guanosine 3,5-bis(diphosphate) → GDP + Diphosphate  (cytoplasm)
   Genes: ADH68_RS05970

46. ribonucleoside-triphosphate reductase (ATP), EC 1.17.4.2
   ATP + Reduced thioredoxin → dATP + Water + Oxidized thioredoxin  (cytoplasm)
   Genes: ADH68_RS00885

47. ribonucleoside-triphosphate reductase (GTP), EC 1.17.4.2
   GTP + Reduced thioredoxin → dGTP + Water + Oxidized thioredoxin  (cytoplasm)
   Genes: ADH68_RS00885

48. Thymidine Kinase (ATP:Thymidine), EC 2.7.1.145, 2.7.1.21
   ATP + Thymidine → ADP + dTMP + proton  (cytoplasm)
   Genes: ADH68_RS05510

49. uridylate kinase (UMP), EC 2.7.4.22
   ATP + UMP → ADP + UDP  (cytoplasm)

50. ITPcytidine 5-phosphotransferase, EC 2.7.4.14
   Cytidine + ITP(3-) → CMP + proton + IDP(3-)  (cytoplasm)
   Genes: ADH68_RS13760 or ADH68_RS07915

51. Nucleoside-Diphosphate Kinase (ATP:IDP), EC 2.7.4.6
   ATP + IDP(3-) ⇌ ADP + ITP(3-)  (cytoplasm)
   Genes: ADH68_RS07465

Subsystem: Nucleotide interconversion